(S)-allantoin degradation in Actinomadura bangladeshensis

Class: Nitrogen metabolism. Proteins placed by automatic annotation (unreviewed entries).

Sub-pathway: (S)-ureidoglycolate from allantoate (aminidohydrolase route)
Step 1 of 1: allantoicase (EC 3.5.3.4). Genes: alc (E1284_09085, A0A4R4P6Y3)
  allantoate + H2O = (S)-ureidoglycolate + urea [RHEA:11016]
